Xanthomonas citri pv. glycines B1

Carbohydrate-active enzymes of this genome, by CAZy family (locus or protein name [GenBank protein]).
Taxonomy ID: 473421
Lineage: cellular organisms; Bacteria; Pseudomonadati; Pseudomonadota; Gammaproteobacteria; Lysobacterales; Lysobacteraceae; Xanthomonas; Xanthomonas citri group; Xanthomonas citri
Glycoside Hydrolases (GH) in 109 proteins; GlycosylTransferases (GT) in 55 proteins; Polysaccharide Lyases (PL) in 3 proteins; Carbohydrate Esterases (CE) in 7 proteins; Carbohydrate-Binding Modules (CBM) in 17 proteins

GH1
  NPS81_19085 [WLA28902.1]
GH2
  NPS81_07200 [WLA30753.1]
  NPS81_03840 [WLA30159.1]
  NPS81_17020 [WLA28525.1]
  NPS81_15750 [WLA28310.1]
  NPS81_21820 [WLA29388.1]
GH3
  NPS81_07915 [WLA31590.1]
  NPS81_07330 (NagZ) [WLA30778.1]
  NPS81_09565 [WLA31172.1]
  NPS81_15755 [WLA28311.1]
  NPS81_21730 [WLA29372.1]
  NPS81_19990 [WLA29064.1]
GH4
  NPS81_15780 [WLA28315.1]
GH5
  NPS81_02000 [WLA29834.1]
  NPS81_09580 [WLA31175.1]
  NPS81_00150 [WLA31500.1]
  NPS81_00140 [WLA29510.1]
  NPS81_00160 [WLA29511.1]
GH5+CBM2
  NPS81_03380 [WLA30076.1]
GH6
  NPS81_17010 [WLA28523.1]
GH8
  NPS81_17970 (BcsZ) [WLA28695.1]
GH9
  NPS81_13035 [WLA27843.1]
GH10
  NPS81_21830 [WLA31767.1]
  NPS81_21845 [WLA29390.1]
  NPS81_21815 [WLA29387.1]
GH12
  NPS81_17935 [WLA31726.1]
GH13
  NPS81_02425 (TreY) [WLA29906.1]
  NPS81_04305 [WLA30240.1]
  NPS81_13450 [WLA31658.1]
  NPS81_00775 (TreS) [WLA29613.1]
  NPS81_17855 [WLA28676.1]
  NPS81_13480 [WLA27914.1]
  NPS81_00770 [WLA29612.1]
GH15
  NPS81_06505 [WLA30630.1]
  NPS81_16545 [WLA28442.1]
  NPS81_20945 [WLA29237.1]
GH16
  NPS81_07070 [WLA30730.1]
GH18
  NPS81_15740 [WLA28308.1]
GH19
  NPS81_02590 [WLA29937.1]
  NPS81_05750 [WLA30498.1]
  NPS81_13540 [WLA27921.1]
  NPS81_19435 [WLA28960.1]
GH20
  NPS81_15745 [WLA28309.1]
GH23
  NPS81_18195 [WLA28737.1]
  NPS81_12720 [WLA27783.1]
GH23+CBM50
  NPS81_05900 [WLA30522.1]
  NPS81_13995 [WLA27999.1]
GH28
  NPS81_03610 [WLA30117.1]
  NPS81_12420 [WLA27731.1]
GH29
  NPS81_07190 [WLA31583.1]
  NPS81_15735 [WLA28307.1]
GH30
  NPS81_06500 [WLA31572.1]
GH31
  NPS81_09465 [WLA31154.1]
GH33
  NPS81_15815 [WLA28321.1]
GH35
  NPS81_09460 [WLA31153.1]
  NPS81_13160 [WLA31651.1]
  NPS81_15765 [WLA28312.1]
  NPS81_15795 [WLA28318.1]
GH37
  NPS81_03335 (TreA) [WLA30070.1]
GH39
  NPS81_20815 [WLA29213.1]
GH43
  NPS81_21865 [WLA29393.1]
  NPS81_13125 [WLA27857.1]
GH43+CBM91
  NPS81_07020 [WLA31580.1]
  NPS81_21725 [WLA31764.1]
  NPS81_21475 [WLA29325.1]
  NPS81_00830 [WLA29622.1]
GH51
  NPS81_07080 [WLA30732.1]
GH53
  NPS81_03130 [WLA30037.1]
  NPS81_07205 [WLA30754.1]
GH67
  NPS81_21710 [WLA29369.1]
GH73
  NPS81_10540 (FlgJ) [WLA31347.1]
GH74
  NPS81_09450 [WLA31151.1]
GH77
  NPS81_02420 [WLA29905.1]
GH84
  NPS81_20280 [WLA29113.1]
GH89
  NPS81_03845 [WLA30160.1]
GH92
  NPS81_06520 [WLA30633.1]
  NPS81_17750 [WLA28657.1]
  NPS81_22320 [WLA29467.1]
  NPS81_15790 [WLA28317.1]
GH94
  NPS81_21540 [WLA29337.1]
GH95
  NPS81_09470 [WLA31155.1]
  NPS81_12260 [WLA27703.1]
GH97
  NPS81_13465 [WLA27912.1]
  NPS81_17025 [WLA28526.1]
GH98+CBM35
  NPS81_04410 [WLA30258.1]
GH103
  NPS81_03615 (MltB) [WLA30118.1]
  NPS81_14580 [WLA28105.1]
  NPS81_22030 [WLA29420.1]
  NPS81_16260 [WLA28392.1]
GH104
  NPS81_11595 [WLA27580.1]
GH108
  NPS81_08655 [WLA31011.1]
GH113
  NPS81_18000 [WLA28701.1]
GH115
  NPS81_21535 [WLA29336.1]
GH121
  NPS81_13130 [WLA27858.1]
GH125
  NPS81_15785 [WLA28316.1]
GH144
  NPS81_12105 [WLA27676.1]
GH146
  NPS81_13110 [WLA27855.1]
GH186
  NPS81_21970 [WLA29414.1]
GHnc
  NPS81_18550 [WLA31732.1]
  NPS81_13610 [WLA31663.1]
  NPS81_02360 [WLA29895.1]
  NPS81_06260 (MltG) [WLA30585.1]
  NPS81_03620 [WLA30119.1]
GT1
  NPS81_20245 [WLA29107.1]
  NPS81_13300 [WLA27883.1]
GT2
  NPS81_06200 [WLA30574.1]
  NPS81_09660 (PgaC) [WLA31188.1]
  NPS81_09070 [WLA31085.1]
  NPS81_11095 [WLA31450.1]
  NPS81_03400 (MdoH) [WLA30080.1]
  NPS81_17980 (BcsA) [WLA28697.1]
  NPS81_18940 [WLA28875.1]
  NPS81_13310 [WLA27885.1]
  NPS81_20185 [WLA29097.1]
  NPS81_18335 [WLA28764.1]
  NPS81_19665 [WLA29003.1]
  NPS81_20975 [WLA29243.1]
  NPS81_18010 [WLA28702.1]
  NPS81_18020 [WLA28704.1]
  NPS81_15605 [WLA28287.1]
GT2+GT2
  NPS81_10430 [WLA31626.1]
GT2+GTnc
  NPS81_15915 [WLA28341.1]
GT4
  NPS81_05505 [WLA30455.1]
  NPS81_09105 [WLA31092.1]
  NPS81_09100 [WLA31091.1]
  NPS81_00225 [WLA31501.1]
  NPS81_13365 (GumH) [WLA27896.1]
  NPS81_19075 [WLA28900.1]
  NPS81_00220 [WLA29522.1]
  NPS81_17740 [WLA28655.1]
  NPS81_00250 [WLA29527.1]
GT4+GT4
  NPS81_18375 [WLA28771.1]
  NPS81_18395 [WLA28775.1]
GT5
  NPS81_02405 (GlgA) [WLA29902.1]
GT9
  NPS81_05940 [WLA30528.1]
GT19
  NPS81_07720 (LpxB) [WLA30850.1]
GT20
  NPS81_16550 (OtsA) [WLA28443.1]
GT25
  NPS81_01110 [WLA29673.1]
GT26
  NPS81_13340 [WLA27891.1]
  NPS81_00245 (fragment) [WLA29526.1]
GT28
  NPS81_04215 (MurG) [WLA30224.1]
GT30
  NPS81_17725 (WaaA) [WLA28652.1]
GT32
  NPS81_13010 [WLA27838.1]
GT41
  NPS81_05030 [WLA30373.1]
GT51
  NPS81_06370 (PbpC) [WLA30606.1]
  NPS81_17340 [WLA28582.1]
  NPS81_15910 (MrcB) [WLA28340.1]
  NPS81_15610 (MtgA) [WLA28288.1]
GT70
  NPS81_13350 [WLA27893.1]
GT94
  NPS81_13360 [WLA27895.1]
GT119
  NPS81_03605 (RodA) [WLA30116.1]
  NPS81_04210 (FtsW) [WLA30223.1]
GT121
  NPS81_17735 [WLA28654.1]
  NPS81_19670 [WLA29004.1]
GTnc
  NPS81_03960 [WLA30180.1]
  NPS81_18050 [WLA28710.1]
  NPS81_18350 [WLA28766.1]
PL1
  NPS81_12410 (fragment) [WLA27730.1]
  NPS81_15345 [WLA28245.1]
PL4
  NPS81_17930 [WLA28688.1]
CE4
  NPS81_01705 (PuuE) [WLA29780.1]
CE4+GH153
  NPS81_09665 (PgaB) [WLA31189.1]
CE9
  NPS81_03875 (NagA) [WLA30165.1]
CE11
  NPS81_04245 (LpxC) [WLA30230.1]
CE12
  NPS81_00855 [WLA29627.1]
CE20
  NPS81_09455 [WLA31152.1]
  NPS81_21715 [WLA29370.1]
CBM48+GH13
  NPS81_02415 (TreZ) [WLA29904.1]
  NPS81_02435 (GlgX) [WLA29908.1]
  NPS81_02410 [WLA29903.1]
  NPS81_00780 (GlgB) [WLA29614.1]
  NPS81_16690 (GlgX) [WLA28466.1]
CBM50
  NPS81_09245 [WLA31118.1]
  NPS81_19870 [WLA29042.1]
  NPS81_01170 [WLA29684.1]
  NPS81_19695 [WLA29009.1]